# Pinene, camphor and geraniol degradation - Burkholderia sp. YI23
KEGG pathway byi00907
Organism: Burkholderia sp. YI23 (Prokaryotes > Bacteria > Betaproteobacteria > Burkholderia)
Derived from the reference map by orthology, which does not show that the pathway is active here.
Class: Metabolism > Metabolism of terpenoids and polyketides

Reactions
- 3-Hydroxy-3-(4-methylpent-3-en-1-yl)glutaryl-CoA => 7-Methyl-3-oxo-6-octenoyl-CoA. 3-Hydroxy-3-(4-methylpent-3-en-1-yl)glutaryl-CoA <=> 7-Methyl-3-oxo-6-octenoyl-CoA + Acetate (R08090, EC 4.1.3.4). Catalysed by hydroxymethylglutaryl-CoA lyase: BYI23_D010780, BYI23_D000460, BYI23_A013120, BYI23_B006880, BYI23_D011760, BYI23_A000760.
- 7-Methyl-3-oxo-6-octenoyl-CoA => 5-Methylhex-4-enoyl-CoA. 7-Methyl-3-oxo-6-octenoyl-CoA + CoA <=> 5-Methylhex-4-enoyl-CoA + Acetyl-CoA (R08091, EC 2.3.1.16). Catalysed by acetyl-CoA acyltransferase: BYI23_A003090.
- (2E)-5-Methylhexa-2,4-dienoyl-CoA => 3-Hydroxy-5-methylhex-4-enoyl-CoA. (2E)-5-Methylhexa-2,4-dienoyl-CoA + H2O <=> 3-Hydroxy-5-methylhex-4-enoyl-CoA (R08093, EC 4.2.1.17). Catalysed by enoyl-CoA hydratase: BYI23_A023040, BYI23_C008090.
- 5-Methyl-3-oxo-4-hexenoyl-CoA => 3-Methylcrotonyl-CoA. 5-Methyl-3-oxo-4-hexenoyl-CoA + CoA <=> 3-Methylcrotonyl-CoA + Acetyl-CoA (R08095, EC 2.3.1.16). Catalysed by acetyl-CoA acyltransferase: BYI23_A003090.
- cis-2-Methyl-5-isopropylhexa-2,5-dienoyl-CoA => 3-Hydroxy-2,6-dimethyl-5-methylene-heptanoyl-CoA. cis-2-Methyl-5-isopropylhexa-2,5-dienoyl-CoA + H2O <=> 3-Hydroxy-2,6-dimethyl-5-methylene-heptanoyl-CoA (R06411, EC 4.2.1.17). Catalysed by enoyl-CoA hydratase: BYI23_A023040, BYI23_C008090.
- trans-2-Methyl-5-isopropylhexa-2,5-dienoyl-CoA => 3-Hydroxy-2,6-dimethyl-5-methylene-heptanoyl-CoA. trans-2-Methyl-5-isopropylhexa-2,5-dienoyl-CoA + H2O <=> 3-Hydroxy-2,6-dimethyl-5-methylene-heptanoyl-CoA (R06412, EC 4.2.1.17). Catalysed by enoyl-CoA hydratase: BYI23_A023040, BYI23_C008090.
